Lipopolysaccharide biosynthesis in Allorhodopirellula solitaria

Class: Bacterial outer membrane biogenesis. Proteins placed by automatic annotation (unreviewed entries).

Member: 3-deoxy-8-phosphooctulonate synthase (EC 2.5.1.55). Genes: kdsA (CA85_18370, A0A5C5YCB8)
  D-arabinose 5-phosphate + phosphoenolpyruvate + H2O = 3-deoxy-alpha-D-manno-2-octulosonate-8-phosphate + phosphate [RHEA:14053]
